Organism: Micromonospora narathiwatensis. Proteins placed by automatic annotation (unreviewed entries).

Sub-pathway: CDP-diacylglycerol from sn-glycerol 3-phosphate
Step 3 of 3: phosphatidate cytidylyltransferase (EC 2.7.7.41). Genes: GA0070621_0207 (A0A1A8Z1S2)
  a 1,2-diacyl-sn-glycero-3-phosphate + CTP + H(+) = a CDP-1,2-diacyl-sn-glycerol + diphosphate [RHEA:16229]

Pathway: CDP-diacylglycerol biosynthesis (phospholipid metabolism) in Micromonospora narathiwatensis.
